Siroheme biosynthesis in Hymenobacter gummosus

Class: Porphyrin-containing compound metabolism. Proteins placed by automatic annotation (unreviewed entries).

Sub-pathway: sirohydrochlorin from precorrin-2
Step 1 of 1: precorrin-2 dehydrogenase (EC 1.3.1.76). Genes: EJV47_01910 (A0A3S0IS26)
  precorrin-2 + NAD(+) = sirohydrochlorin + NADH + 2 H(+) [RHEA:15613]
